Galactose metabolism in Propithecus coquereli

Class: Carbohydrate metabolism. Proteins placed by automatic annotation (unreviewed entries).

Member: aldose 1-epimerase (EC 5.1.3.3). Genes: ENSPCOG00000017955.1 (A0A2K6FFH3)
  alpha-D-glucose = beta-D-glucose [RHEA:10264]
  alpha-D-galactose = beta-D-galactose [RHEA:28675]
Member: UDP-glucose--hexose-1-phosphate uridylyltransferase (EC 2.7.7.12). Genes: ENSPCOG00000027245.1 (A0A2K6GS97)
  alpha-D-galactose 1-phosphate + UDP-alpha-D-glucose = alpha-D-glucose 1-phosphate + UDP-alpha-D-galactose [RHEA:13989]
Member: UDP-glucose 4-epimerase (EC 5.1.3.2); UDP-N-acetylglucosamine 4-epimerase (EC 5.1.3.7). Genes: ENSPCOG00000013051.1 (A0A2K6ESF3)
  UDP-alpha-D-glucose = UDP-alpha-D-galactose [RHEA:22168]
  UDP-N-acetyl-alpha-D-glucosamine = UDP-N-acetyl-alpha-D-galactosamine [RHEA:20517]
Member: aldose 1-epimerase (EC 5.1.3.3). Genes: ENSPCOG00000017955.1 (A0A2K6FFH0)
  alpha-D-galactose = beta-D-galactose [RHEA:28675]
